Target: PRKX
Organism: Homo sapiens
Evidence: text mining, prediction, high-throughput screens or automatic expansion of pathway diagrams; not curated as such by hand
Identifier: P51817
Protein name: cAMP-dependent protein kinase catalytic subunit PRKX

Text-mined or predicted regulation:
- Transcription factors without a cited paper, each regulates transcription of PRKX: CTCF, E2F1, E2F4, EGR1, ESR1, FOS, FOXA1, GATA3, MITF, PRDM14, SPI1, STAT1, TFAP2C [PAZAR, DoRothEA confidence D]; ETS1 [ARACNe-GTEx, PAZAR, DoRothEA confidence D]